One subsystem of EMBL GEMs Streptomyces griseochromogenes ATCC 14511, a genome-scale metabolic model of Streptomyces griseochromogenes ATCC 14511: 3 reactions and 7 genes.
The model file names no subsystems; reactions are grouped by the subsystem or pathway that their identifiers have in BiGG, VMH, KEGG or MetaCyc, so a group may be only a fragment of its pathway.

1. Alcohol dehydrogenase  glycerol  NADP, EC 1.1.1.72
   D-Glyceraldehyde + H+ + Nicotinamide adenine dinucleotide phosphate - reduced -> Glycerol + Nicotinamide adenine dinucleotide phosphate  (cytosol)
   Genes: WP_067312017.1 or WP_067314926.1

2. Dihydroxyacetone kinase, EC 2.7.1.29
   ATP + Dihydroxyacetone -> ADP + Dihydroxyacetone phosphate + H+  (cytosol)
   Genes: WP_067312362.1

3. D-Glyceraldehyde dehydrogenase, EC 1.2.1.3
   D-Glyceraldehyde + H2O + Nicotinamide adenine dinucleotide -> (R)-Glycerate + 2 H+ + Nicotinamide adenine dinucleotide - reduced  (cytosol)
   Genes: WP_067299599.1 or WP_067300022.1 or WP_067311072.1 or WP_079147013.1

Genes: WP_067312017.1, WP_067314926.1, WP_067312362.1, WP_067299599.1, WP_067300022.1, WP_067311072.1, WP_079147013.1

Subsystem: Glycerolipid metabolism